Pathway: Fatty acid biosynthesis - Halalkalibacterium halodurans
KEGG pathway bha00061
Organism: Halalkalibacterium halodurans (Prokaryotes > Bacteria > Bacilli > Halalkalibacterium)
Genes are placed on KEGG's reference pathway by orthology. The organism may not use every step.
Class: Metabolism > Lipid metabolism

Fatty acid biosynthesis, elongation (module M00083, complete in this genome):
1. Acetyl-[acyl-carrier protein] + Malonyl-[acyl-carrier protein] => Acetoacetyl-[acp]. Acetyl-[acyl-carrier protein] + Malonyl-[acyl-carrier protein] <=> Acetoacetyl-[acp] + CO2 + Acyl-carrier protein (R04355, EC 2.3.1.179). Catalysed by 3-oxoacyl-[acyl-carrier-protein] synthase II: BH2882, fabF (BH1840).
2. Acetoacetyl-[acp] <=> (3R)-3-Hydroxybutanoyl-[acyl-carrier protein]. (3R)-3-Hydroxybutanoyl-[acyl-carrier protein] + NADP+ <=> Acetoacetyl-[acp] + NADPH + H+ (R04533, EC 1.1.1.100). Catalysed by 3-oxoacyl-[acyl-carrier protein] reductase: BH2391, BH0506, BH0932, BH3182, BH3896, BH1842, fabG (BH2491), BH1843.
3. (3R)-3-Hydroxybutanoyl-[acyl-carrier protein] <=> But-2-enoyl-[acyl-carrier protein]. (3R)-3-Hydroxybutanoyl-[acyl-carrier protein] <=> But-2-enoyl-[acyl-carrier protein] + H2O (R04428, EC 4.2.1.59). Catalysed by 3-hydroxyacyl-[acyl-carrier-protein] dehydratase: BH3735, fabZ (BH1850).
4. But-2-enoyl-[acyl-carrier protein] <=> Butyryl-[acp]. Butyryl-[acp] + NAD+ <=> But-2-enoyl-[acyl-carrier protein] + NADH + H+ (R04429, EC 1.3.1.9). Catalysed by enoyl-[acyl-carrier protein] reductase I: BH2843; enoyl-[acyl-carrier protein] reductase II: BH0210 (BH02210). Alternatively: Butyryl-[acp] + NADP+ <=> But-2-enoyl-[acyl-carrier protein] + NADPH + H+ (R04430, EC 1.3.1.10, 1.3.1.104). Catalysed by enoyl-[acyl-carrier protein] reductase I: BH2843; enoyl-[acyl-carrier protein] reductase III: BH0938.
5. Butyryl-[acp] + Malonyl-[acyl-carrier protein] => 3-Oxohexanoyl-[acp]. Butyryl-[acp] + Malonyl-[acyl-carrier protein] <=> 3-Oxohexanoyl-[acp] + CO2 + Acyl-carrier protein (R04952, EC 2.3.1.179). Catalysed by 3-oxoacyl-[acyl-carrier-protein] synthase II: BH2882, fabF.
6. 3-Oxohexanoyl-[acp] <=> (3R)-3-Hydroxyhexanoyl-[acyl-carrier protein]. (3R)-3-Hydroxyhexanoyl-[acyl-carrier protein] + NADP+ <=> 3-Oxohexanoyl-[acp] + NADPH + H+ (R04953, EC 1.1.1.100). Catalysed by 3-oxoacyl-[acyl-carrier protein] reductase: BH2391, BH0506, BH0932, BH3182, BH3896, BH1842, fabG, BH1843.
7. (3R)-3-Hydroxyhexanoyl-[acyl-carrier protein] <=> trans-Hex-2-enoyl-[acp]. (3R)-3-Hydroxyhexanoyl-[acyl-carrier protein] <=> trans-Hex-2-enoyl-[acp] + H2O (R04954, EC 4.2.1.59). Catalysed by 3-hydroxyacyl-[acyl-carrier-protein] dehydratase: BH3735, fabZ.
8. trans-Hex-2-enoyl-[acp] <=> Hexanoyl-[acp]. Hexanoyl-[acp] + NAD+ <=> trans-Hex-2-enoyl-[acp] + NADH + H+ (R04955, EC 1.3.1.9). Catalysed by enoyl-[acyl-carrier protein] reductase I: BH2843; enoyl-[acyl-carrier protein] reductase II: BH0210. Alternatively: Hexanoyl-[acp] + NADP+ <=> trans-Hex-2-enoyl-[acp] + NADPH + H+ (R04956, EC 1.3.1.10, 1.3.1.104). Catalysed by enoyl-[acyl-carrier protein] reductase I: BH2843; enoyl-[acyl-carrier protein] reductase III: BH0938.
9. Hexanoyl-[acp] + Malonyl-[acyl-carrier protein] => 3-Oxooctanoyl-[acp]. Hexanoyl-[acp] + Malonyl-[acyl-carrier protein] <=> 3-Oxooctanoyl-[acp] + CO2 + Acyl-carrier protein (R04957, EC 2.3.1.179). Catalysed by 3-oxoacyl-[acyl-carrier-protein] synthase II: BH2882, fabF.
10. 3-Oxooctanoyl-[acp] <=> (3R)-3-Hydroxyoctanoyl-[acyl-carrier protein]. (3R)-3-Hydroxyoctanoyl-[acyl-carrier protein] + NADP+ <=> 3-Oxooctanoyl-[acp] + NADPH + H+ (R04536, EC 1.1.1.100). Catalysed by 3-oxoacyl-[acyl-carrier protein] reductase: BH2391, BH0506, BH0932, BH3182, BH3896, BH1842, fabG, BH1843.
11. (3R)-3-Hydroxyoctanoyl-[acyl-carrier protein] <=> trans-Oct-2-enoyl-[acp]. (3R)-3-Hydroxyoctanoyl-[acyl-carrier protein] <=> trans-Oct-2-enoyl-[acp] + H2O (R04537, EC 4.2.1.59). Catalysed by 3-hydroxyacyl-[acyl-carrier-protein] dehydratase: BH3735, fabZ.
12. trans-Oct-2-enoyl-[acp] <=> Octanoyl-[acp]. Octanoyl-[acp] + NAD+ <=> trans-Oct-2-enoyl-[acp] + NADH + H+ (R04958, EC 1.3.1.9). Catalysed by enoyl-[acyl-carrier protein] reductase I: BH2843; enoyl-[acyl-carrier protein] reductase II: BH0210. Alternatively: Octanoyl-[acp] + NADP+ <=> trans-Oct-2-enoyl-[acp] + NADPH + H+ (R04959, EC 1.3.1.10, 1.3.1.104). Catalysed by enoyl-[acyl-carrier protein] reductase I: BH2843; enoyl-[acyl-carrier protein] reductase III: BH0938.
13. Octanoyl-[acp] + Malonyl-[acyl-carrier protein] => 3-Oxodecanoyl-[acp]. Octanoyl-[acp] + Malonyl-[acyl-carrier protein] <=> 3-Oxodecanoyl-[acp] + CO2 + Acyl-carrier protein (R04960, EC 2.3.1.179). Catalysed by 3-oxoacyl-[acyl-carrier-protein] synthase II: BH2882, fabF.
14. 3-Oxodecanoyl-[acp] <=> (3R)-3-Hydroxydecanoyl-[acyl-carrier protein]. (3R)-3-Hydroxydecanoyl-[acyl-carrier protein] + NADP+ <=> 3-Oxodecanoyl-[acp] + NADPH (R04534, EC 1.1.1.100). Catalysed by 3-oxoacyl-[acyl-carrier protein] reductase: BH2391, BH0506, BH0932, BH3182, BH3896, BH1842, fabG, BH1843.
15. (3R)-3-Hydroxydecanoyl-[acyl-carrier protein] <=> trans-Dec-2-enoyl-[acp]. (3R)-3-Hydroxydecanoyl-[acyl-carrier protein] <=> trans-Dec-2-enoyl-[acp] + H2O (R04535, EC 4.2.1.59). Catalysed by 3-hydroxyacyl-[acyl-carrier-protein] dehydratase: BH3735, fabZ.
16. trans-Dec-2-enoyl-[acp] <=> Decanoyl-[acp]. Decanoyl-[acp] + NAD+ <=> trans-Dec-2-enoyl-[acp] + NADH + H+ (R04961, EC 1.3.1.9). Catalysed by enoyl-[acyl-carrier protein] reductase I: BH2843; enoyl-[acyl-carrier protein] reductase II: BH0210. Alternatively: Decanoyl-[acp] + NADP+ <=> trans-Dec-2-enoyl-[acp] + NADPH + H+ (R04962, EC 1.3.1.10, 1.3.1.104). Catalysed by enoyl-[acyl-carrier protein] reductase I: BH2843; enoyl-[acyl-carrier protein] reductase III: BH0938.
17. Decanoyl-[acp] + Malonyl-[acyl-carrier protein] => 3-Oxododecanoyl-[acp]. Decanoyl-[acp] + Malonyl-[acyl-carrier protein] <=> 3-Oxododecanoyl-[acp] + CO2 + Acyl-carrier protein (R04963, EC 2.3.1.179). Catalysed by 3-oxoacyl-[acyl-carrier-protein] synthase II: BH2882, fabF.
18. 3-Oxododecanoyl-[acp] <=> (3R)-3-Hydroxydodecanoyl-[acyl-carrier protein]. (3R)-3-Hydroxydodecanoyl-[acyl-carrier protein] + NADP+ <=> 3-Oxododecanoyl-[acp] + NADPH + H+ (R04964, EC 1.1.1.100). Catalysed by 3-oxoacyl-[acyl-carrier protein] reductase: BH2391, BH0506, BH0932, BH3182, BH3896, BH1842, fabG, BH1843.
19. (3R)-3-Hydroxydodecanoyl-[acyl-carrier protein] <=> trans-Dodec-2-enoyl-[acp]. (3R)-3-Hydroxydodecanoyl-[acyl-carrier protein] <=> trans-Dodec-2-enoyl-[acp] + H2O (R04965, EC 4.2.1.59). Catalysed by 3-hydroxyacyl-[acyl-carrier-protein] dehydratase: BH3735, fabZ.
20. trans-Dodec-2-enoyl-[acp] <=> Dodecanoyl-[acyl-carrier protein]. Dodecanoyl-[acyl-carrier protein] + NAD+ <=> trans-Dodec-2-enoyl-[acp] + NADH + H+ (R04724, EC 1.3.1.9). Catalysed by enoyl-[acyl-carrier protein] reductase I: BH2843; enoyl-[acyl-carrier protein] reductase II: BH0210. Alternatively: Dodecanoyl-[acyl-carrier protein] + NADP+ <=> trans-Dodec-2-enoyl-[acp] + NADPH + H+ (R04725, EC 1.3.1.10, 1.3.1.104). Catalysed by enoyl-[acyl-carrier protein] reductase I: BH2843; enoyl-[acyl-carrier protein] reductase III: BH0938.
21. Dodecanoyl-[acyl-carrier protein] + Malonyl-[acyl-carrier protein] => 3-Oxotetradecanoyl-[acp]. Dodecanoyl-[acyl-carrier protein] + Malonyl-[acyl-carrier protein] <=> 3-Oxotetradecanoyl-[acp] + CO2 + Acyl-carrier protein (R04726, EC 2.3.1.179). Catalysed by 3-oxoacyl-[acyl-carrier-protein] synthase II: BH2882, fabF.
22. 3-Oxotetradecanoyl-[acp] <=> (3R)-3-Hydroxytetradecanoyl-[acyl-carrier protein]. (3R)-3-Hydroxytetradecanoyl-[acyl-carrier protein] + NADP+ <=> 3-Oxotetradecanoyl-[acp] + NADPH + H+ (R04566, EC 1.1.1.100). Catalysed by 3-oxoacyl-[acyl-carrier protein] reductase: BH2391, BH0506, BH0932, BH3182, BH3896, BH1842, fabG, BH1843.
23. (3R)-3-Hydroxytetradecanoyl-[acyl-carrier protein] <=> trans-Tetradec-2-enoyl-[acp]. (3R)-3-Hydroxytetradecanoyl-[acyl-carrier protein] <=> trans-Tetradec-2-enoyl-[acp] + H2O (R04568, EC 4.2.1.59). Catalysed by 3-hydroxyacyl-[acyl-carrier-protein] dehydratase: BH3735, fabZ.
24. trans-Tetradec-2-enoyl-[acp] <=> Tetradecanoyl-[acp]. Tetradecanoyl-[acp] + NAD+ <=> trans-Tetradec-2-enoyl-[acp] + NADH + H+ (R04966, EC 1.3.1.9). Catalysed by enoyl-[acyl-carrier protein] reductase I: BH2843; enoyl-[acyl-carrier protein] reductase II: BH0210. Alternatively: Tetradecanoyl-[acp] + NADP+ <=> trans-Tetradec-2-enoyl-[acp] + NADPH + H+ (R04967, EC 1.3.1.10, 1.3.1.104). Catalysed by enoyl-[acyl-carrier protein] reductase I: BH2843; enoyl-[acyl-carrier protein] reductase III: BH0938.
25. Tetradecanoyl-[acp] + Malonyl-[acyl-carrier protein] => 3-Oxohexadecanoyl-[acp]. Tetradecanoyl-[acp] + Malonyl-[acyl-carrier protein] <=> 3-Oxohexadecanoyl-[acp] + CO2 + Acyl-carrier protein (R04968, EC 2.3.1.179). Catalysed by 3-oxoacyl-[acyl-carrier-protein] synthase II: BH2882, fabF.
26. 3-Oxohexadecanoyl-[acp] <=> (3R)-3-Hydroxypalmitoyl-[acyl-carrier protein]. (3R)-3-Hydroxypalmitoyl-[acyl-carrier protein] + NADP+ <=> 3-Oxohexadecanoyl-[acp] + NADPH + H+ (R04543, EC 1.1.1.100). Catalysed by 3-oxoacyl-[acyl-carrier protein] reductase: BH2391, BH0506, BH0932, BH3182, BH3896, BH1842, fabG, BH1843.
27. (3R)-3-Hydroxypalmitoyl-[acyl-carrier protein] <=> trans-Hexadec-2-enoyl-[acp]. (3R)-3-Hydroxypalmitoyl-[acyl-carrier protein] <=> trans-Hexadec-2-enoyl-[acp] + H2O (R04544, EC 4.2.1.59). Catalysed by 3-hydroxyacyl-[acyl-carrier-protein] dehydratase: BH3735, fabZ.
28. trans-Hexadec-2-enoyl-[acp] <=> Hexadecanoyl-[acp]. Hexadecanoyl-[acp] + NAD+ <=> trans-Hexadec-2-enoyl-[acp] + NADH + H+ (R04969, EC 1.3.1.9). Catalysed by enoyl-[acyl-carrier protein] reductase I: BH2843; enoyl-[acyl-carrier protein] reductase II: BH0210. Alternatively: Hexadecanoyl-[acp] + NADP+ <=> trans-Hexadec-2-enoyl-[acp] + NADPH + H+ (R04970, EC 1.3.1.10, 1.3.1.104). Catalysed by enoyl-[acyl-carrier protein] reductase I: BH2843; enoyl-[acyl-carrier protein] reductase III: BH0938.

Fatty acid biosynthesis, initiation (module M00082, complete in this genome):
1. Acetyl-CoA <=> Malonyl-CoA. ATP + Acetyl-CoA + HCO3- <=> ADP + Orthophosphate + Malonyl-CoA (R00742, EC 6.4.1.2). Catalysed by acetyl-CoA carboxylase, biotin carboxylase subunit: accC (BH2787), BH1132; acetyl-CoA carboxylase carboxyl transferase subunit alpha: accA (BH3165); acetyl-CoA carboxylase carboxyl transferase subunit beta: accD (BH3166); acetyl-CoA carboxylase biotin carboxyl carrier protein: accB (BH2788), BH1133.
2. Malonyl-CoA => Malonyl-[acyl-carrier protein]. Malonyl-CoA + Acyl-carrier protein <=> CoA + Malonyl-[acyl-carrier protein] (R01626, EC 2.3.1.39). Catalysed by [acyl-carrier-protein] S-malonyltransferase: fabD (BH2492).
3. From the substrate of step 1: Acetyl-CoA => Acetyl-[acyl-carrier protein]. Reaction R01624. No gene is listed for this step.
4. Acetyl-[acyl-carrier protein] + Malonyl-[acyl-carrier protein] => Acetoacetyl-[acp]. Reaction R04355 (BH2882, fabF), as in step 1 of module M00083.
- Alternative to steps 3-4: Acetyl-CoA + Malonyl-[acyl-carrier protein] => Acetoacetyl-[acp]. Acetyl-CoA + Malonyl-[acyl-carrier protein] <=> Acetoacetyl-[acp] + CoA + CO2 (R10707, EC 2.3.1.180). Catalysed by 3-oxoacyl-[acyl-carrier-protein] synthase III: BH2883, BH0764, fabH (BH1844).

Further reactions:
- Hexadecanoic acid => Palmitoyl-CoA. ATP + Hexadecanoic acid + CoA <=> AMP + Palmitoyl-CoA + Diphosphate (R01280, EC 6.2.1.3). Catalysed by long-chain-fatty-acid---CoA ligase: BH2006, BH3103, BH3104.
- Acyl-[acyl-carrier protein] + Malonyl-[acyl-carrier protein] => 3-Oxoacyl-[acyl-carrier protein]. Acyl-[acyl-carrier protein] + Malonyl-[acyl-carrier protein] <=> 3-Oxoacyl-[acyl-carrier protein] + CO2 + Acyl-carrier protein (R02768, EC 2.3.1.179). Catalysed by 3-oxoacyl-[acyl-carrier-protein] synthase II: BH2882, fabF.
- 3-Oxoacyl-[acyl-carrier protein] <=> (3R)-3-Hydroxyacyl-[acyl-carrier protein]. (3R)-3-Hydroxyacyl-[acyl-carrier protein] + NADP+ <=> 3-Oxoacyl-[acyl-carrier protein] + NADPH + H+ (R02767, EC 1.1.1.100). Catalysed by 3-oxoacyl-[acyl-carrier protein] reductase: BH2391, BH0506, BH0932, BH3182, BH3896, BH1842, fabG, BH1843.
- (3R)-3-Hydroxyacyl-[acyl-carrier protein] <=> trans-2,3-Dehydroacyl-[acyl-carrier protein]. (3R)-3-Hydroxyacyl-[acyl-carrier protein] <=> trans-2,3-Dehydroacyl-[acyl-carrier protein] + H2O (R10208, EC 4.2.1.59). Catalysed by 3-hydroxyacyl-[acyl-carrier-protein] dehydratase: BH3735, fabZ.
- trans-2,3-Dehydroacyl-[acyl-carrier protein] <=> Acyl-[acyl-carrier protein]. Acyl-[acyl-carrier protein] + NAD+ <=> trans-2,3-Dehydroacyl-[acyl-carrier protein] + NADH + H+ (R01403, EC 1.3.1.9). Catalysed by enoyl-[acyl-carrier protein] reductase I: BH2843; enoyl-[acyl-carrier protein] reductase II: BH0210.
- trans-2,3-Dehydroacyl-[acyl-carrier protein] <=> Acyl-[acyl-carrier protein]. Acyl-[acyl-carrier protein] + NADP+ <=> trans-2,3-Dehydroacyl-[acyl-carrier protein] + NADPH + H+ (R01404, EC 1.3.1.10, 1.3.1.104). Catalysed by enoyl-[acyl-carrier protein] reductase I: BH2843; enoyl-[acyl-carrier protein] reductase III: BH0938.
- Hexadecanoyl-[acp] + Malonyl-[acyl-carrier protein] => 3-Oxostearoyl-[acp]. Hexadecanoyl-[acp] + Malonyl-[acyl-carrier protein] <=> 3-Oxostearoyl-[acp] + Acyl-carrier protein + CO2 (R07762, EC 2.3.1.179). Catalysed by 3-oxoacyl-[acyl-carrier-protein] synthase II: BH2882, fabF.
- 3-Oxostearoyl-[acp] <=> (3R)-3-Hydroxyoctadecanoyl-[acyl-carrier protein]. 3-Oxostearoyl-[acp] + NADPH + H+ <=> (3R)-3-Hydroxyoctadecanoyl-[acyl-carrier protein] + NADP+ (R07763, EC 1.1.1.100). Catalysed by 3-oxoacyl-[acyl-carrier protein] reductase: BH2391, BH0506, BH0932, BH3182, BH3896, BH1842, fabG, BH1843.
- (3R)-3-Hydroxyoctadecanoyl-[acyl-carrier protein] <=> (2E)-Octadecenoyl-[acp]. (3R)-3-Hydroxyoctadecanoyl-[acyl-carrier protein] <=> (2E)-Octadecenoyl-[acp] + H2O (R07764, EC 2.3.1.-, 4.2.1.-). Catalysed by 3-hydroxyacyl-[acyl-carrier-protein] dehydratase: BH3735, fabZ.
- (2E)-Octadecenoyl-[acp] <=> Octadecanoyl-[acyl-carrier protein]. (2E)-Octadecenoyl-[acp] + NADH + H+ <=> Octadecanoyl-[acyl-carrier protein] + NAD+ (R07765, EC 1.3.1.9). Catalysed by enoyl-[acyl-carrier protein] reductase I: BH2843; enoyl-[acyl-carrier protein] reductase II: BH0210.
- Long-chain fatty acid => Long-chain acyl-CoA. ATP + Long-chain fatty acid + CoA <=> AMP + Diphosphate + Long-chain acyl-CoA (R00390, EC 6.2.1.3). Catalysed by long-chain-fatty-acid---CoA ligase: BH2006, BH3103, BH3104.

Other genes on the map:
- acpA (BH2490): acyl-carrier protein [K02078]
- BH1846: acyl-carrier protein [K02078]
- BH1841: acyl-carrier protein [K02078]

Modules complete in this genome:
- beta-Oxidation, acyl-CoA synthesis (M00086)
- Fatty acid biosynthesis, initiation (M00082)
- Fatty acid biosynthesis, elongation (M00083)
